Organism: Sulfurovum riftiae. Proteins placed by automatic annotation (unreviewed entries).

Other members. Genes: AS592_05210 (A0A151CEN3)

Pathway: phosphatidylethanolamine biosynthesis (phospholipid metabolism) in Sulfurovum riftiae.
